UDP-alpha-D-xylose biosynthesis in Pedobacter suwonensis

Class: Nucleotide-sugar biosynthesis. Proteins placed by automatic annotation (unreviewed entries).

Other members. Genes: SAMN04488511_11719 (A0A1I0TZK3)
